Protein glycosylation in Hypsizygus marmoreus

Class: Protein modification. Proteins placed by automatic annotation (unreviewed entries).

Member: UDP-N-acetylglucosamine--dolichyl-phosphate N-acetylglucosaminephosphotransferase (EC 2.7.8.15). Genes: DPAGT1 (Hypma_000864, A0A369J748)
  a di-trans,poly-cis-dolichyl phosphate + UDP-N-acetyl-alpha-D-glucosamine = an N-acetyl-alpha-D-glucosaminyl-diphospho-di-trans,poly-cis-dolichol + UMP [RHEA:13289]
Member: dolichyl-phosphate beta-D-mannosyltransferase (EC 2.4.1.83). Genes: dpm1 (Hypma_014986, A0A369K4U8)
  a di-trans,poly-cis-dolichyl phosphate + GDP-alpha-D-mannose = a di-trans,poly-cis-dolichyl beta-D-mannosyl phosphate + GDP [RHEA:21184]
Member: dolichyl-diphosphooligosaccharide--protein glycotransferase (EC 2.4.99.18). Genes: stt3 (Hypma_000325, A0A369JBI6)
  a di-trans,poly-cis-dolichyl diphosphooligosaccharide + L-asparaginyl-[protein] = N(4)-(oligosaccharide-(1->4)-N-acetyl-beta-D-glucosaminyl-(1->4)-N-acetyl-beta-D-glucosaminyl)-L-asparaginyl-[protein] + a di-trans,poly-cis-dolichyl diphosphate + H(+) [RHEA:22980]
Member: GDP-Man:Man2GlcNAc2-PP-dolichol alpha-1,6-mannosyltransferase (EC 2.4.1.257); GDP-Man:Man1GlcNAc2-PP-dolichol alpha-1,3-mannosyltransferase (EC 2.4.1.132). Genes: ALG2 (Hypma_013659, A0A369JBA3)
  an alpha-D-Man-(1->3)-beta-D-Man-(1->4)-beta-D-GlcNAc-(1->4)-alpha-D-GlcNAc-diphospho-di-trans,poly-cis-dolichol + GDP-alpha-D-mannose = an alpha-D-Man-(1->3)-[alpha-D-Man-(1->6)]-beta-D-Man-(1->4)-beta-D-GlcNAc-(1->4)-alpha-D-GlcNAc-diphospho-di-trans,poly-cis-dolichol + GDP + H(+) [RHEA:29519]
  a beta-D-Man-(1->4)-beta-D-GlcNAc-(1->4)-alpha-D-GlcNAc-diphospho-di-trans,poly-cis-dolichol + GDP-alpha-D-mannose = an alpha-D-Man-(1->3)-beta-D-Man-(1->4)-beta-D-GlcNAc-(1->4)-alpha-D-GlcNAc-diphospho-di-trans,poly-cis-dolichol + GDP + H(+) [RHEA:29515]
Member: GDP-Man:Man3GlcNAc2-PP-dolichol alpha-1,2-mannosyltransferase (EC 2.4.1.131). Genes: Alg11 (Hypma_016285, A0A369J2T0)
  an alpha-D-Man-(1->3)-[alpha-D-Man-(1->6)]-beta-D-Man-(1->4)-beta-D-GlcNAc-(1->4)-alpha-D-GlcNAc-diphospho-di-trans,poly-cis-dolichol + 2 GDP-alpha-D-mannose = an alpha-D-Man-(1->2)-alpha-D-Man-(1->2)-alpha-D-Man-(1->3)-[alpha-D-Man-(1->6)]-beta-D-Man-(1->4)-beta-D-GlcNAc-(1->4)-alpha-D-GlcNAc-diphospho-di-trans,poly-cis-dolichol + 2 GDP + 2 H(+) [RHEA:29523]
Member: dolichyl-P-Man:Man5GlcNAc2-PP-dolichol alpha-1,3-mannosyltransferase (EC 2.4.1.258). Genes: alg3 (Hypma_008687, A0A369JWL7)
  an alpha-D-Man-(1->2)-alpha-D-Man-(1->2)-alpha-D-Man-(1->3)-[alpha-D-Man-(1->6)]-beta-D-Man-(1->4)-beta-D-GlcNAc-(1->4)-alpha-D-GlcNAc-diphospho-di-trans,poly-cis-dolichol + a di-trans,poly-cis-dolichyl beta-D-mannosyl phosphate = an alpha-D-Man-(1->2)-alpha-D-Man-(1->2)-alpha-D-Man-(1->3)-[alpha-D-Man-(1->3)-alpha-D-Man-(1->6)]-beta-D-Man-(1->4)-beta-D-GlcNAc-(1->4)-alpha-D-GlcNAc-diphospho-di-trans,poly-cis-dolichol + a di-trans,poly-cis-dolichyl phosphate + H(+) [RHEA:29527]
Member: dolichyl-P-Man:Man7GlcNAc2-PP-dolichol alpha-1,6-mannosyltransferase (EC 2.4.1.260). Genes: Hypma_014911 (A0A369KDB4)
  an alpha-D-Man-(1->2)-alpha-D-Man-(1->2)-alpha-D-Man-(1->3)-[alpha-D-Man-(1->2)-alpha-D-Man-(1->3)-alpha-D-Man-(1->6)]-beta-D-Man-(1->4)-beta-D-GlcNAc-(1->4)-alpha-D-GlcNAc-diphospho-di-trans,poly-cis-dolichol + a di-trans,poly-cis-dolichyl beta-D-mannosyl phosphate = an alpha-D-Man-(1->2)-alpha-D-Man-(1->2)-alpha-D-Man-(1->3)-[alpha-D-Man-(1->2)-alpha-D-Man-(1->3)-[alpha-D-Man-(1->6)]-alpha-D-Man-(1->6)]-beta-D-Man-(1->4)-beta-D-GlcNAc-(1->4)-alpha-D-GlcNAc-diphospho-di-trans,poly-cis-dolichol + a di-trans,poly-cis-dolichyl phosphate + H(+) [RHEA:29535]
Member: dolichyl-P-Glc:Glc1Man9GlcNAc2-PP-dolichol alpha-1,3-glucosyltransferase (EC 2.4.1.265). Genes: ALG8 (Hypma_010323, A0A369JM13)
  an alpha-D-Glc-(1->3)-alpha-D-Man-(1->2)-alpha-D-Man-(1->2)-alpha-D-Man-(1->3)-[alpha-D-Man-(1->2)-alpha-D-Man-(1->3)-[alpha-D-Man-(1->2)-alpha-D-Man-(1->6)]-alpha-D-Man-(1->6)]-beta-D-Man-(1->4)-beta-D-GlcNAc-(1->4)-alpha-D-GlcNAc-diphospho-di-trans,poly-cis-dolichol + a di-trans,poly-cis-dolichyl beta-D-glucosyl phosphate = an alpha-D-Glc-(1->3)-alpha-D-Glc-(1->3)-alpha-D-Man-(1->2)-alpha-D-Man-(1->2)-alpha-D-Man-(1->3)-[alpha-D-Man-(1->2)-alpha-D-Man-(1->3)-[alpha-D-Man-(1->2)-alpha-D-Man-(1->6)]-alpha-D-Man-(1->6)]-beta-D-Man-(1->4)-beta-D-GlcNAc-(1->4)-alpha-D-GlcNAc-diphospho-di-trans,poly-cis-dolichol + a di-trans,poly-cis-dolichyl phosphate + H(+) [RHEA:31307]
Member: ditrans,polycis-polyprenyl diphosphate synthase [(2E,6E)-farnesyl diphosphate specific] (EC 2.5.1.87). Genes: Hypma_015567 (A0A369K4F6)
  n isopentenyl diphosphate + (2E,6E)-farnesyl diphosphate = a di-trans,poly-cis-polyprenyl diphosphate + n diphosphate [RHEA:53008]
Member: dolichyl-phosphate-mannose--protein mannosyltransferase (EC 2.4.1.109). Genes: PMT1 (Hypma_012558, A0A369JDW7), PMT4 (Hypma_012044, A0A369JN93), PMT2 (Hypma_009761, A0A369JUK6)
  a di-trans,poly-cis-dolichyl beta-D-mannosyl phosphate + L-threonyl-[protein] = 3-O-(alpha-D-mannosyl)-L-threonyl-[protein] + a di-trans,poly-cis-dolichyl phosphate + H(+) [RHEA:53396]
  a di-trans,poly-cis-dolichyl beta-D-mannosyl phosphate + L-seryl-[protein] = 3-O-(alpha-D-mannosyl)-L-seryl-[protein] + a di-trans,poly-cis-dolichyl phosphate + H(+) [RHEA:17377]
Other members. Genes: dpm3_1 (Hypma_005452, A0A369IZ68), dpm3_2 (Hypma_003976, A0A369J108), ALG6 (Hypma_000759, A0A369J6Z0), dpm3_0 (Hypma_003321, A0A369J6Z4), dad1 (Hypma_012428, A0A369JLD3), RPN1 (Hypma_010205, A0A369JN22), dpm2-1 (Hypma_011625, A0A369JQP0), DOLPP1 (Hypma_008977, A0A369JSW1), ddost (Hypma_008583, A0A369JUN7), Hypma_006015 (A0A369JXI3), gpt1 (Hypma_004988, A0A369JXM0), ALG9 (Hypma_015834, A0A369KA70), Rpn2 (Hypma_014079, A0A369KGI7)
